L-cysteine biosynthesis in Cuneatibacter caecimuris

Class: Amino-acid biosynthesis. Proteins placed by automatic annotation (unreviewed entries).

Sub-pathway: L-cysteine from L-serine
Step 1 of 2: serine O-acetyltransferase (EC 2.3.1.30). Genes: EV209_0230 (A0A4Q7PMP9)
  L-serine + acetyl-CoA = O-acetyl-L-serine + CoA [RHEA:24560]
Step 2 of 2: cysteine synthase (EC 2.5.1.47). Genes: EV209_0813 (A0A4Q7PNY4), EV209_0551 (A0A4Q7PQ50)
  O-acetyl-L-serine + hydrogen sulfide = L-cysteine + acetate [RHEA:14829]
